Biotin metabolism - Candidatus Fermentimicrarchaeum limneticum
KEGG pathway flt00780
Organism: Candidatus Fermentimicrarchaeum limneticum (Prokaryotes > Archaea > Microcaldota > Fermentimicrarchaeum)
Genes are placed on KEGG's reference pathway by orthology. The organism may not use every step.
Class: Metabolism > Metabolism of cofactors and vitamins

## Reactions
3-Ketoglutaryl-[acp] methyl ester => 3-Hydroxyglutaryl-[acp] methyl ester. 3-Ketoglutaryl-[acp] methyl ester + NADPH + H+ <=> 3-Hydroxyglutaryl-[acp] methyl ester + NADP+ (R10116, EC 1.1.1.100). Catalysed by 3-oxoacyl-[acyl-carrier protein] reductase: Sv326_0003.
3-Ketopimeloyl-[acp] methyl ester => 3-Hydroxypimeloyl-[acp] methyl ester. 3-Ketopimeloyl-[acp] methyl ester + NADPH + H+ <=> 3-Hydroxypimeloyl-[acp] methyl ester + NADP+ (R10120, EC 1.1.1.100). Catalysed by 3-oxoacyl-[acyl-carrier protein] reductase: Sv326_0003.
